Phosphonate and phosphinate metabolism - Aquipluma nitroreducens
KEGG pathway anf00440
Organism: Aquipluma nitroreducens (Prokaryotes > Bacteria > Bacteroidota > Aquipluma)
Projected from a reference pathway through KEGG orthologs, so not all of it need apply to this organism.
Class: Metabolism > Metabolism of other amino acids

[Reactions]
* Phosphonoacetaldehyde => Acetaldehyde. Phosphonoacetaldehyde + H2O <=> Acetaldehyde + Orthophosphate (R00747, EC 3.11.1.1). Catalysed by phosphonoacetaldehyde hydrolase: AQPE_2538.
* alpha-D-Ribose 1,2-cyclic phosphate 5-phosphate => D-Ribose 1,5-bisphosphate. alpha-D-Ribose 1,2-cyclic phosphate 5-phosphate + H2O <=> D-Ribose 1,5-bisphosphate (R10205, EC 3.1.4.55). Catalysed by phosphoribosyl 1,2-cyclic phosphate phosphodiesterase: AQPE_1097.
* 2-Aminoethylphosphonate => Phosphonoacetaldehyde. 2-Aminoethylphosphonate + Pyruvate <=> Phosphonoacetaldehyde + L-Alanine (R04152, EC 2.6.1.37). Catalysed by 2-aminoethylphosphonate-pyruvate transaminase: AQPE_2535.
* (1R)-(2-Amino-1-hydroxyethyl)phosphonate => Phosphonoacetaldehyde. (1R)-(2-Amino-1-hydroxyethyl)phosphonate <=> Phosphonoacetaldehyde + Ammonia (R13195, EC 4.3.1.33). Catalysed by (R)-1-hydroxy-2-aminoethylphosphonate ammonia-lyase: AQPE_2543.
